Enzyme classification > EC_1 oxidoreductases > EC_1.1 oxidoreductase acting on CH-OH group of donor
Dioscorea dumetorum, MapMan bin assignment (PLAZA 5.0)

Identifier: 50.1.1
Parent bin: Enzyme classification > EC_1 oxidoreductases

Genes assigned to this bin (102):
- DDU019G0002
- DDU019G0008
- DDU019G0010
- DDU046G0003
- DDU059G0053
- DDU059G0242
- DDU059G0256
- DDU059G0324
- DDU083G0006
- DDU102G0104
- DDU102G0107
- DDU102G0142
- DDU111G0005
- DDU112G0005
- DDU139G0014
- DDU139G0017
- DDU139G0020
- DDU169G0001
- DDU169G0002
- DDU171G0012
- DDU171G0081
- DDU188G0010
- DDU188G0030
- DDU210G0015
- DDU227G0007
- DDU227G0013
- DDU232G0005
- DDU242G0017
- DDU245G0019
- DDU254G0008
- DDU256G0048
- DDU256G0079
- DDU256G0260
- DDU256G0623
- DDU256G0683
- DDU256G0731
- DDU256G0775
- DDU266G0010
- DDU272G0461
- DDU273G0114
- DDU273G0347
- DDU292G0011
- DDU305G0014
- DDU314G0002
- DDU314G0291
- DDU314G0427
- DDU345G0012
- DDU390G0003
- DDU390G0005
- DDU390G0008
- DDU390G0011
- DDU390G0014
- DDU390G0017
- DDU407G0555
- DDU421G0004
- DDU421G0048
- DDU439G0029
- DDU440G0210
- DDU463G0008
- DDU469G0275
- DDU469G0328
- DDU473G0239
- DDU479G0145
- DDU479G0223
- DDU506G0122
- DDU509G0034
- DDU512G0314
- DDU521G0021
- DDU550G0134
- DDU550G0274
- DDU550G0385
- DDU550G0520
- DDU550G0667
- DDU550G0735
- DDU550G0757
- DDU556G0188
- DDU556G1329
- DDU565G0348
- DDU605G0003
- DDU613G0101
- DDU613G0537
- DDU613G0568
- DDU637G0053
- DDU637G0086
- DDU655G0010
- DDU659G0028
- DDU693G0281
- DDU693G0501
- DDU693G0527
- DDU693G0628
- DDU693G0696
- DDU693G0878
- DDU717G0010
- DDU732G0020
- DDU743G0168
- DDU782G0017
- DDU800G0016
- DDU876G0008
- DDU879G0015
- DDU914G0049
- DDU914G0126
- DDU914G0219
